RNA biosynthesis > organelle machinery > RNA polymerase activities > plastid-encoded RNA polymerase (PEP) complex > essential co-factor components
Capsicum annuum, MapMan bin assignment (PLAZA 5.0)

Identifier: 15.6.1.2.2
Parent bin: RNA biosynthesis > organelle machinery > RNA polymerase activities > plastid-encoded RNA polymerase (PEP) complex
Child terms with annotated genes: RNA biosynthesis > organelle machinery > RNA polymerase activities > plastid-encoded RNA polymerase (PEP) complex > essential co-factor components > component PAP1/TAC3 (1); RNA biosynthesis > organelle machinery > RNA polymerase activities > plastid-encoded RNA polymerase (PEP) complex > essential co-factor components > component PAP10/TrxZ (1); RNA biosynthesis > organelle machinery > RNA polymerase activities > plastid-encoded RNA polymerase (PEP) complex > essential co-factor components > component PAP11/MURE (2); RNA biosynthesis > organelle machinery > RNA polymerase activities > plastid-encoded RNA polymerase (PEP) complex > essential co-factor components > component FLN2 (1); RNA biosynthesis > organelle machinery > RNA polymerase activities > plastid-encoded RNA polymerase (PEP) complex > essential co-factor components > component PAP2/TAC2 (1); RNA biosynthesis > organelle machinery > RNA polymerase activities > plastid-encoded RNA polymerase (PEP) complex > essential co-factor components > component PAP3/TAC10 (1); RNA biosynthesis > organelle machinery > RNA polymerase activities > plastid-encoded RNA polymerase (PEP) complex > essential co-factor components > component PAP4/FSD3 (2); RNA biosynthesis > organelle machinery > RNA polymerase activities > plastid-encoded RNA polymerase (PEP) complex > essential co-factor components > component PAP6/FLN1 (1); RNA biosynthesis > organelle machinery > RNA polymerase activities > plastid-encoded RNA polymerase (PEP) complex > essential co-factor components > component PAP7/TAC14 (1); RNA biosynthesis > organelle machinery > RNA polymerase activities > plastid-encoded RNA polymerase (PEP) complex > essential co-factor components > component PAP8/TAC6 (1); RNA biosynthesis > organelle machinery > RNA polymerase activities > plastid-encoded RNA polymerase (PEP) complex > essential co-factor components > component PAP9/FSD2 (2)

RNA biosynthesis > organelle machinery > RNA polymerase activities > plastid-encoded RNA polymerase (PEP) complex > essential co-factor components > component PAP1/TAC3 (1):
- CAN.G131.14

RNA biosynthesis > organelle machinery > RNA polymerase activities > plastid-encoded RNA polymerase (PEP) complex > essential co-factor components > component PAP10/TrxZ (1):
CAN.G1045.19

RNA biosynthesis > organelle machinery > RNA polymerase activities > plastid-encoded RNA polymerase (PEP) complex > essential co-factor components > component PAP11/MURE (2):
- CAN.G774.53
- CAN.G20.10

RNA biosynthesis > organelle machinery > RNA polymerase activities > plastid-encoded RNA polymerase (PEP) complex > essential co-factor components > component FLN2 (1):
CAN.G707.20

RNA biosynthesis > organelle machinery > RNA polymerase activities > plastid-encoded RNA polymerase (PEP) complex > essential co-factor components > component PAP2/TAC2 (1):
- CAN.G853.39

RNA biosynthesis > organelle machinery > RNA polymerase activities > plastid-encoded RNA polymerase (PEP) complex > essential co-factor components > component PAP3/TAC10 (1):
- CAN.G352.47

RNA biosynthesis > organelle machinery > RNA polymerase activities > plastid-encoded RNA polymerase (PEP) complex > essential co-factor components > component PAP4/FSD3 (2):
CAN.G131.3, CAN.G174.1

RNA biosynthesis > organelle machinery > RNA polymerase activities > plastid-encoded RNA polymerase (PEP) complex > essential co-factor components > component PAP6/FLN1 (1):
CAN.G321.29

RNA biosynthesis > organelle machinery > RNA polymerase activities > plastid-encoded RNA polymerase (PEP) complex > essential co-factor components > component PAP7/TAC14 (1):
- CAN.G809.40

RNA biosynthesis > organelle machinery > RNA polymerase activities > plastid-encoded RNA polymerase (PEP) complex > essential co-factor components > component PAP8/TAC6 (1):
CAN.G288.5

RNA biosynthesis > organelle machinery > RNA polymerase activities > plastid-encoded RNA polymerase (PEP) complex > essential co-factor components > component PAP9/FSD2 (2):
CAN.G77.18 CAN.G174.1
